One subsystem of Gut microbiome atlas model msp_0951, a genome-scale metabolic model of unclassified Alistipes (metagenomic species pangenome msp_0951): 4 reactions.
The model file names no subsystems; reactions are grouped by the subsystem or pathway that their identifiers have in BiGG, VMH, KEGG or MetaCyc, so a group may be only a fragment of its pathway.

reaction | equation | compartment | EC | gene rule | PMID
D-Gluconate:NAD+ 5-oxidoreductase | NADH + H+ + 5-Dehydrogluconate → NAD + GLCN | cytosol | 1.1.1.69 | - | -
D-Gluconate:NADP+ 5-oxidoreductase | NADPH + H+ + 5-Dehydrogluconate → NADP + GLCN | cytosol | 1.1.1.69 | - | -
L-Idonate:NAD oxidoreductase | NADH + H+ + 5-Dehydrogluconate → NAD + L-Idonate | cytosol | 1.1.1.264 | - | -
L-Idonate:NADP oxidoreductase | NADPH + H+ + 5-Dehydrogluconate → NADP + L-Idonate | cytosol | 1.1.1.128, 1.1.1.264 | - | -

Subsystem: L-idonate degradation